Organism: Listeria cornellensis FSL F6-0969. Proteins placed by automatic annotation (unreviewed entries).

Sub-pathway: IMP from hypoxanthine
Step 1 of 1: hypoxanthine phosphoribosyltransferase (EC 2.4.2.8). Genes: PCORN_17109 (W7BEB3)
  IMP + diphosphate = hypoxanthine + 5-phospho-alpha-D-ribose 1-diphosphate [RHEA:17973]
  GMP + diphosphate = guanine + 5-phospho-alpha-D-ribose 1-diphosphate [RHEA:25424]

Pathway: IMP biosynthesis via salvage pathway (purine metabolism) in Listeria cornellensis FSL F6-0969.
